Organism: Mixta intestinalis. Proteins placed by automatic annotation (unreviewed entries).

Sub-pathway: pyridoxal 5'-phosphate from pyridoxal
Step 1 of 1: pyridoxal kinase (EC 2.7.1.35). Genes: pdxY (C7M51_01195, A0A6P1PX62)
  pyridoxal + ATP = pyridoxal 5'-phosphate + ADP + H(+) [RHEA:10224]

Sub-pathway: pyridoxal 5'-phosphate from pyridoxine 5'-phosphate
Step 1 of 1: pyridoxal 5'-phosphate synthase (EC 1.4.3.5). Genes: pdxH (C7M51_01193, A0A6P1PXM9)
  pyridoxine 5'-phosphate + O2 = pyridoxal 5'-phosphate + H2O2 [RHEA:15149]
  pyridoxamine 5'-phosphate + O2 + H2O = pyridoxal 5'-phosphate + H2O2 + NH4(+) [RHEA:15817]

Pathway: pyridoxal 5'-phosphate salvage (cofactor metabolism) in Mixta intestinalis.
